Organism: Vanilla planifolia
Source: MapMan bin assignment (PLAZA 5.0)

Genes assigned to this bin (2):
- HPP92_010974
- HPP92_010975

MapMan bin: Nutrient uptake > nitrogen assimilation > nitrate assimilation > nitrate reductase
Identifier: 25.1.3.1
Parent bin: Nutrient uptake > nitrogen assimilation > nitrate assimilation
